Organism: Citrus clementina
Source: MapMan bin assignment (PLAZA 5.0)

Genes assigned to this bin (1):
- LOC18043713 (DExH-box ATP-dependent RNA helicase DExH15 chloroplastic)

MapMan bin: RNA processing > organelle machinery > pre-mRNA splicing > plastidial RNA splicing > group-II intron splicing > RNA helicase (ISE2)
Identifier: 16.11.4.1.1.3
Parent bin: RNA processing > organelle machinery > pre-mRNA splicing > plastidial RNA splicing > group-II intron splicing
